Glyoxylate cycle in Arthrobacter mobilis

Class: Carbohydrate metabolism. Proteins placed by automatic annotation (unreviewed entries).

Sub-pathway: (S)-malate from isocitrate
Step 2 of 2: malate synthase (EC 2.3.3.9). Genes: aceB (HGG74_09935, A0A7X6HEP1), HGG74_07380 (A0A7X6K645), aceB (HGG74_19905, A0A7X6K7T3)
  glyoxylate + acetyl-CoA + H2O = (S)-malate + CoA + H(+) [RHEA:18181]
